Pathway: Pinene, camphor and geraniol degradation - Deinococcus aetherius
KEGG pathway dah00907
Organism: Deinococcus aetherius (Prokaryotes > Bacteria > Deinococcota > Deinococcus)
Genes are placed on KEGG's reference pathway by orthology. The organism may not use every step.
Only part of this genome's gene assignments is listed here.
Class: Metabolism > Metabolism of terpenoids and polyketides

[Reactions]
7-Methyl-3-oxo-6-octenoyl-CoA => 5-Methylhex-4-enoyl-CoA. 7-Methyl-3-oxo-6-octenoyl-CoA + CoA <=> 5-Methylhex-4-enoyl-CoA + Acetyl-CoA (R08091, EC 2.3.1.16). Catalysed by acetyl-CoA acyltransferase: DAETH_10450.
5-Methyl-3-oxo-4-hexenoyl-CoA => 3-Methylcrotonyl-CoA. 5-Methyl-3-oxo-4-hexenoyl-CoA + CoA <=> 3-Methylcrotonyl-CoA + Acetyl-CoA (R08095, EC 2.3.1.16). Catalysed by acetyl-CoA acyltransferase: DAETH_10450.
